Phospholipid biosynthesis in Desulfotomaculum nigrificans CO-1-SRB

Genome GCF_000214435.1 (Clostridia); 5 of 8 orthologous groups present.

- PlsC, 1-acyl-sn-glycerol-3-phosphate acyltransferase (COG0204; EC 2.3.1.51): DESCA_RS10405 (WP_003543825.1, 192 aa)
- CdsA, CDP-diglyceride synthetase (COG0575; EC 2.7.7.41): DESCA_RS07800 (WP_013810222.1, 261 aa)
- Psd, Phosphatidylserine decarboxylase (COG0688; EC 4.1.1.65): DESCA_RS12685 (WP_013810754.1, 260 aa)
- PgsA, Phosphatidylglycerophosphate synthase (COG0558; EC 2.7.8.5): DESCA_RS07565 (WP_003541302.1, 181 aa)
- PgpB, Membrane-associated phospholipid phosphatase (COG0671; EC 3.1.3.27): DESCA_RS01790 (WP_013809548.1, 233 aa), DESCA_RS01930 (WP_013809573.1, 199 aa)
Not found in this genome: PlsB (COG2937), Cls (COG1502), PgpA (COG1267)
